Pathway: Inositol phosphate metabolism - Clostridium cellulosi
KEGG pathway ccel00562
Organism: Clostridium cellulosi (Prokaryotes > Bacteria > Clostridia > unclassified Oscillospiraceae)
Genes are placed on KEGG's reference pathway by orthology. The organism may not use every step.
Class: Metabolism > Carbohydrate metabolism

[Reactions]
2,4,6/3,5-Pentahydroxycyclohexanone <=> 3D-3,5/4-Trihydroxycyclohexane-1,2-dione. 2,4,6/3,5-Pentahydroxycyclohexanone <=> 3D-3,5/4-Trihydroxycyclohexane-1,2-dione + H2O (R02782, EC 4.2.1.44). Catalysed by inosose dehydratase: CCDG5_1866.
Glycerone phosphate => D-Glyceraldehyde 3-phosphate. D-Glyceraldehyde 3-phosphate <=> Glycerone phosphate (R01015, EC 5.3.1.1). Catalysed by triosephosphate isomerase (TIM): tpiA (CCDG5_1184).
